Phosphatidylglycerol biosynthesis in Caproicibacter fermentans

Class: Phospholipid metabolism. Proteins placed by automatic annotation (unreviewed entries).

Sub-pathway: phosphatidylglycerol from CDP-diacylglycerol
Step 1 of 2: CDP-diacylglycerol--glycerol-3-phosphate 1-phosphatidyltransferase (EC 2.7.8.5). Genes: pgsA_1 (CAFE_10450, A0A6N8HY07), pgsA_2 (CAFE_34090, A0A6N8I4H9)
  a CDP-1,2-diacyl-sn-glycerol + sn-glycerol 3-phosphate = a 1,2-diacyl-sn-glycero-3-phospho-(1'-sn-glycero-3'-phosphate) + CMP + H(+) [RHEA:12593]
